Organism: Stenotrophomonas maltophilia D457
Category: Metabolite Pathway / Metabolic
Propagated by homology from SMP0002101

Description:
Lipopolysaccharide (LPS) is a major component of outer membrane which is consisted of lipid A-core (oligosaccharide) on both inner and outer region and O-antigen (known as distal repeating unit with four sugars: N-acetylglucosamine, glucose, rhamnose and galactose). O-antigen is part of three domains of LPS, which is attached to lipid A-core; however, O-antigen and lipid A-core are synthesized separately. In this pathway, synthesis of three of O-antigen sugars is demonstrated. UDP-α-D-galactose is converted to UDP-D-Galacto-1,4-furanose by facilitation of UDP-galactopyranose mutase. dTTP glucose-1-phosphate is derivatized to dTDP-rhamnose. Fructose-6-phosphate gains an amino group, incorporates an acetate moiety and then acquires a nucleoside diphosphate resulting in UDP-N-acetyl-D-glucosamine.

Compounds and other labels in the diagram:
Acetyl-CoA; Coenzyme A; D-glucosamine 6-phosphate; diphosphate; dTDP-4-dehydro-6-deoxy-D-glucose; dTDP-4-dehydro-β-L-rhamnose; dTDP-6-deoxy-L-mannose; dTDP-D-glucose; Glucosamine-1P; Hydrogen Ion; L-Glutamic acid; L-Glutamine; Lipopolysaccharide; N-Acetyl-glucosamine 1-phosphate; NAD; NADH; NADP; NADPH; TDP-Rhamnose; Thymidine 5'-triphosphate; UDP-D-Galacto-1,4-furanose; UDP-α-D-galactose; Uridine diphosphate-N-acetylglucosamine; Uridine triphosphate; Water; α-D-Glucose 1-phosphate; β-D-fructofuranose 6-phosphate; β-D-Glucose 6-phosphate

Pathway: O-Antigen Building Blocks Biosynthesis (SMP0489470)